Coenzyme A biosynthesis in Methylophilus rhizosphaerae

Class: Cofactor biosynthesis. Proteins placed by automatic annotation (unreviewed entries).

Sub-pathway: CoA from (R)-pantothenate
Step 1 of 5: pantothenate kinase (EC 2.7.1.33). Genes: coaX (SAMN05192566_1166, A0A1G9BGL8)
  (R)-pantothenate + ATP = (R)-4'-phosphopantothenate + ADP + H(+) [RHEA:16373]
Step 3 of 5: phosphopantothenoylcysteine decarboxylase (EC 4.1.1.36); phosphopantothenate--cysteine ligase (CTP) (EC 6.3.2.5). Genes: coaBC (SAMN05192566_2623, A0A1G9F4R2)
  N-[(R)-4-phosphopantothenoyl]-L-cysteine + H(+) = (R)-4'-phosphopantetheine + CO2 [RHEA:16793]
  (R)-4'-phosphopantothenate + L-cysteine + CTP = N-[(R)-4-phosphopantothenoyl]-L-cysteine + CMP + diphosphate + H(+) [RHEA:19397]
Step 4 of 5: pantetheine-phosphate adenylyltransferase (EC 2.7.7.3). Genes: coaD (SAMN05192566_0623, A0A1G9A2S3)
  (R)-4'-phosphopantetheine + ATP + H(+) = 3'-dephospho-CoA + diphosphate [RHEA:19801]
Step 5 of 5: dephospho-CoA kinase (EC 2.7.1.24). Genes: coaE (SAMN05192566_0548, A0A1G8ZYH4)
  3'-dephospho-CoA + ATP = ADP + CoA + H(+) [RHEA:18245]
